L-proline degradation into L-glutamate in Sphingomonas koreensis

Class: Amino-acid degradation. Proteins placed by automatic annotation (unreviewed entries).

Sub-pathway: L-glutamate from L-proline
Step 2 of 2: L-glutamate gamma-semialdehyde dehydrogenase (EC 1.2.1.88); proline dehydrogenase (EC 1.5.5.2). Genes: putA (BRX40_16785, A0A1L6JD42)
  L-glutamate 5-semialdehyde + NAD(+) + H2O = L-glutamate + NADH + 2 H(+) [RHEA:30235]
  L-proline + a quinone = (S)-1-pyrroline-5-carboxylate + a quinol + H(+) [RHEA:23784]
